Pathway: O-Antigen nucleotide sugar biosynthesis - Glutamicibacter nicotianae
KEGG pathway gnc00541
Organism: Glutamicibacter nicotianae (Prokaryotes > Bacteria > Actinomycetota > Glutamicibacter)
Genes are placed on KEGG's reference pathway by orthology. The organism may not use every step.
Class: Metabolism > Glycan biosynthesis and metabolism

UDP-L-FucNAc biosynthesis, UDP-GlcNAc => UDP-L-FucNAc (module M00923, complete in this genome)
1. UDP-N-acetyl-alpha-D-glucosamine => UDP-2-acetamido-2,6-dideoxy-beta-L-arabino-hexos-4-ulose. UDP-N-acetyl-alpha-D-glucosamine <=> UDP-2-acetamido-2,6-dideoxy-beta-L-arabino-hexos-4-ulose + H2O (R09697, EC 4.2.1.115). Catalysed by UDP-N-acetylglucosamine 4,6-dehydratase: QQS42_06735.
2. UDP-2-acetamido-2,6-dideoxy-beta-L-arabino-hexos-4-ulose <=> UDP-2-acetamido-2,6-dideoxy-beta-L-lyxo-4-hexulose (R12553, EC 1.1.1.367). Catalysed by UDP-2-acetamido-2,6-beta-L-arabino-hexul-4-ose reductase: QQS42_06740.
3. UDP-2-acetamido-2,6-dideoxy-beta-L-lyxo-4-hexulose => UDP-2-acetamido-2,6-dideoxy-beta-L-talose. UDP-2-acetamido-2,6-dideoxy-beta-L-lyxo-4-hexulose + NADPH + H+ <=> UDP-2-acetamido-2,6-dideoxy-beta-L-talose + NADP+ (R12552, EC 1.1.1.367). Catalysed by UDP-2-acetamido-2,6-beta-L-arabino-hexul-4-ose reductase: QQS42_06740.
4. UDP-2-acetamido-2,6-dideoxy-beta-L-talose <=> UDP-N-acetyl-beta-L-fucosamine (R10676, EC 5.1.3.28). Catalysed by UDP-N-acetyl-L-fucosamine synthase: wecB (QQS42_06745).

UDP-ManNAcA biosynthesis, UDP-GlcNAc => UDP-ManNAcA (module M01014, complete in this genome)
1. UDP-N-acetyl-alpha-D-glucosamine <=> UDP-N-acetyl-D-mannosamine (R00420, EC 5.1.3.14). Catalysed by UDP-N-acetylglucosamine 2-epimerase (non-hydrolysing): wecB (QQS42_07205).
2. UDP-N-acetyl-D-mannosamine => UDP-N-acetyl-D-mannosaminouronate. UDP-N-acetyl-D-mannosamine + 2 NAD+ + H2O <=> UDP-N-acetyl-D-mannosaminouronate + 2 NADH + 2 H+ (R03317, EC 1.1.1.336). Catalysed by UDP-N-acetyl-D-mannosaminuronic acid dehydrogenase: wecC (QQS42_07200).

Further reactions
- UDP-glucose => UDP-glucuronate. UDP-glucose + H2O + 2 NAD+ <=> UDP-glucuronate + 2 NADH + 2 H+ (R00286, EC 1.1.1.22). Catalysed by UDPglucose 6-dehydrogenase: QQS42_11660.
- N-Acetyl-D-mannosamine 6-phosphate <=> N-Acetylneuraminate 9-phosphate. N-Acetylneuraminate 9-phosphate + Orthophosphate <=> N-Acetyl-D-mannosamine 6-phosphate + Phosphoenolpyruvate + H2O (R04435, EC 2.5.1.56). Catalysed by N-acetylneuraminate synthase: QQS42_17255.
- UDP-2-acetamido-3-amino-2,3-dideoxy-alpha-D-glucuronate => UDP-2,3-diacetamido-2,3-dideoxy-alpha-D-glucuronate. Acetyl-CoA + UDP-2-acetamido-3-amino-2,3-dideoxy-alpha-D-glucuronate <=> CoA + UDP-2,3-diacetamido-2,3-dideoxy-alpha-D-glucuronate (R10100, EC 2.3.1.201). Catalysed by UDP-2-acetamido-3-amino-2,3-dideoxy-glucuronate N-acetyltransferase: QQS42_06775, QQS42_07155.
- N-Acetyl-D-mannosamine => N-Acetylneuraminate. N-Acetylneuraminate + Orthophosphate <=> N-Acetyl-D-mannosamine + Phosphoenolpyruvate + H2O (R01804, EC 2.5.1.56). Catalysed by N-acetylneuraminate synthase: QQS42_17255.
- D-Mannose 1-phosphate <=> GDP-mannose. GTP + D-Mannose 1-phosphate <=> Diphosphate + GDP-mannose (R00885, EC 2.7.7.13). Catalysed by mannose-1-phosphate guanylyltransferase: QQS42_03910.
- D-Glucose 1-phosphate <=> UDP-glucose. UTP + D-Glucose 1-phosphate <=> Diphosphate + UDP-glucose (R00289, EC 2.7.7.9). Catalysed by UTP--glucose-1-phosphate uridylyltransferase: galU (QQS42_07380).
- N-Acetyl-alpha-D-glucosamine 1-phosphate => UDP-N-acetyl-alpha-D-glucosamine. UTP + N-Acetyl-alpha-D-glucosamine 1-phosphate <=> Diphosphate + UDP-N-acetyl-alpha-D-glucosamine (R00416, EC 2.7.7.23). Catalysed by bifunctional UDP-N-acetylglucosamine pyrophosphorylase / glucosamine-1-phosphate N-acetyltransferase: glmU (QQS42_04260).

Other genes on the map
- galE (QQS42_07260): UDP-glucose 4-epimerase GalE [K01784; EC 5.1.3.2]
- galE (QQS42_16960): UDP-glucose 4-epimerase GalE [K01784; EC 5.1.3.2]
- manA (QQS42_04115): mannose-6-phosphate isomerase, class I [K01809; EC 5.3.1.8]
- QQS42_02440: phosphomannomutase/phosphoglucomutase [K01840; EC 5.4.2.8]
- QQS42_04325: phospho-sugar mutase [K01840; EC 5.4.2.8]

Modules complete in this genome
- UDP-L-FucNAc biosynthesis, UDP-GlcNAc => UDP-L-FucNAc (M00923)
- UDP-ManNAcA biosynthesis, UDP-GlcNAc => UDP-ManNAcA (M01014)
